Fatty acid biosynthesis in Pseudomonas borbori

Class: Lipid metabolism. Proteins placed by automatic annotation (unreviewed entries).

Member: enoyl-[acyl-carrier-protein] reductase (NADH) (EC 1.3.1.9). Genes: SAMN05216190_11194 (A0A1I5QSZ0)
  a 2,3-saturated acyl-[ACP] + NAD(+) = a (2E)-enoyl-[ACP] + NADH + H(+) [RHEA:10240]
Member: 3-hydroxyacyl-[acyl-carrier-protein] dehydratase (EC 4.2.1.59); trans-2-decenoyl-[acyl-carrier-protein] isomerase (EC 5.3.3.14). Genes: fabA (SAMN05216190_108152, A0A1I5PE07)
  a (3R)-hydroxyacyl-[ACP] = a (2E)-enoyl-[ACP] + H2O [RHEA:13097]
  (3R)-hydroxydecanoyl-[ACP] = (2E)-decenoyl-[ACP] + H2O [RHEA:41860]
  (2E)-decenoyl-[ACP] = (3Z)-decenoyl-[ACP] [RHEA:23568]
Member: 3-oxoacyl-[acyl-carrier-protein] reductase (EC 1.1.1.100). Genes: SAMN05216190_102157 (A0A1I5KZG6)
  a (3R)-hydroxyacyl-[ACP] + NADP(+) = a 3-oxoacyl-[ACP] + NADPH + H(+) [RHEA:17397]
Member: beta-ketoacyl-[acyl-carrier-protein] synthase I (EC 2.3.1.41). Genes: SAMN05216190_108151 (A0A1I5PDV8)
  a fatty acyl-[ACP] + malonyl-[ACP] + H(+) = a 3-oxoacyl-[ACP] + holo-[ACP] + CO2 [RHEA:22836]
  (3Z)-decenoyl-[ACP] + malonyl-[ACP] + H(+) = 3-oxo-(5Z)-dodecenoyl-[ACP] + holo-[ACP] + CO2 [RHEA:54940]
Member: beta-ketoacyl-[acyl-carrier-protein] synthase I (EC 2.3.1.41); beta-ketoacyl-[acyl-carrier-protein] synthase II (EC 2.3.1.179). Genes: SAMN05216190_102155 (A0A1I5KYQ1)
  a fatty acyl-[ACP] + malonyl-[ACP] + H(+) = a 3-oxoacyl-[ACP] + holo-[ACP] + CO2 [RHEA:22836]
  (9Z)-hexadecenoyl-[ACP] + malonyl-[ACP] + H(+) = 3-oxo-(11Z)-octadecenoyl-[ACP] + holo-[ACP] + CO2 [RHEA:55040]
Other members. Genes: acpP (SAMN05216190_102156, A0A1I5KZE8), SAMN05216190_11583 (A0A1I5SB43)
